Cyanoamino acid metabolism in unclassified Ruminococcaceae (metagenomic species pangenome msp_0641)
Subsystem of Gut microbiome atlas model msp_0641, a genome-scale metabolic model of unclassified Ruminococcaceae (metagenomic species pangenome msp_0641). It holds 5 reactions.
The model file names no subsystems; reactions are grouped by the subsystem or pathway that their identifiers have in BiGG, VMH, KEGG or MetaCyc, so a group may be only a fragment of its pathway.

1. gamma-Amino-gamma-cyanobutanoate aminohydrolase, EC 3.5.5.1
   NH3 + L-Glutamate -> 2 H2O + H+ + 4-Amino-4-cyanobutanoic acid  (cytosol)

2. amygdalin beta-glucosidase, EC 3.2.1.117
   H2O + (R)-Amygdalin -> D-Glucose + (R)-Prunasin  (cytosol)

3. (R)-Prunasin beta-D-glucohydrolase, EC 3.2.1.118
   H2O + (R)-Prunasin -> D-Glucose + Mandelonitrile  (cytosol)

4. alpha-Aminopropiononitrile aminohydrolase, EC 3.5.5.1
   NH3 + Alanine -> 2 H2O + H+ + alpha-Aminopropiononitrile  (cytosol)

5. nitrilase, EC 3.5.5.1
   NH3 + L-Alanine -> 2 H2O + H+ + alpha-Aminopropiononitrile  (cytosol)